EMBL GEMs Beutenbergia cavernae DSM 12333: Alternate Carbon Metabolism
Organism: Beutenbergia cavernae DSM 12333
82 reactions and 72 genes.
The model file names no subsystems; reactions are grouped by the subsystem or pathway that their identifiers have in BiGG, VMH, KEGG or MetaCyc, so a group may be only a fragment of its pathway.

1. 2hh24dd hydratase
   H2O + 2-Hydroxyhepta-2-4-dienedioate → 2,4-Dihydroxyhept-2-enedioate  (cytosol)
   Genes: WP_015881970.1

2. 2,4-dihydroxyhept-2-ene-1,7-dioic acid aldolase, EC 4.1.2.52
   2,4-Dihydroxyhept-2-enedioate → Pyruvate + Succinic semialdehyde  (cytosol)

3. Methylisocitrate lyase, EC 4.1.3.30
   Methylisocitrate ⇌ Pyruvate + Succinate  (cytosol)
   Genes: WP_012725611.1

4. 5-dehydro-D-gluconate reductase, EC 1.1.1.69
   5-Dehydro-D-gluconate + H+ + NADPH ⇌ D-Gluconate + NADP+  (cytosol)
   Genes: WP_012725559.1 or WP_015884126.1

5. Gluconokinase, EC 2.7.1.12
   ATP + D-Gluconate → 6-Phospho-D-gluconate + ADP + H+  (cytosol)
   Genes: WP_043346415.1

6. N-acetylmuramate 6-phosphate hydrolase, EC 4.2.1.126
   N-acetylmuramate 6-phosphate + H2O → N-Acetyl-D-glucosamine 6-phosphate + D-Lactate  (cytosol)
   Genes: WP_012725414.1

7. N-acetylglucosamine-6-phosphate deacetylase, EC 3.5.1.25
   N-Acetyl-D-glucosamine 6-phosphate + H2O → Acetate + D-Glucosamine 6-phosphate  (cytosol)
   Genes: WP_015881813.1

8. Glucosamine-6-phosphate deaminase, EC 3.5.99.6
   D-Glucosamine 6-phosphate + H2O → D-Fructose 6-phosphate + Ammonium  (cytosol)
   Genes: WP_015883234.1 or WP_015883833.1 or WP_015884018.1

9. Mannose-6-phosphate isomerase, EC 5.3.1.8
   D-Mannose 6-phosphate ⇌ D-Fructose 6-phosphate  (cytosol)
   Genes: WP_015881672.1

10. N-acetylmannosamine 6-phosphate epimerase, EC 5.1.3.9
   N-Acetyl-D-mannosamine 6-phosphate ⇌ N-Acetyl-D-glucosamine 6-phosphate  (cytosol)
   Genes: WP_015884248.1

11. N-Acetylneuraminate lyase, EC 4.1.3.3
   N-Acetylneuraminate → N-Acetyl-D-mannosamine + Pyruvate  (cytosol)
   Genes: WP_015883924.1

12. N-acetyl-D-mannosamine kinase, EC 2.7.1.60
   N-Acetyl-D-mannosamine + ATP → N-Acetyl-D-mannosamine 6-phosphate + ADP + H+  (cytosol)
   Genes: WP_083770185.1

13. Adenosine hydrolase, EC 3.2.2.8
   Adenosine + H2O → Adenine + D-Ribose  (cytosol)
   Genes: WP_012725320.1

14. Ribokinase, EC 2.7.1.15
   ATP + D-Ribose → ADP + H+ + Alpha-D-Ribose 5-phosphate  (cytosol)
   Genes: WP_015882201.1 or WP_015882590.1 or WP_043347945.1

15. Alcohol dehydrogenase (glycerol), EC 1.1.1.72
   D-Glyceraldehyde + H+ + NADH ⇌ Glycerol + NAD+  (cytosol)
   Genes: WP_015884142.1

16. Glycerol kinase, EC 2.7.1.30
   ATP + Glycerol → ADP + Glycerol 3-phosphate + H+  (cytosol)
   Genes: WP_015883771.1

17. Glycerol-3-phosphate dehydrogenase (NADP), EC 1.1.1.94
   Glycerol 3-phosphate + NADP+ ⇌ Dihydroxyacetone phosphate + H+ + NADPH  (cytosol)
   Genes: WP_015882086.1

18. Rhamnulose-1-phosphate aldolase, EC 4.1.2.19
   L-Rhamnulose 1-phosphate ⇌ Dihydroxyacetone phosphate + L-Lactaldehyde  (cytosol)

19. Lactaldehyde dehydrogenase, EC 1.2.1.22
   H2O + L-Lactaldehyde + NAD+ → 2 H+ + L-Lactate + NADH  (cytosol)
   Genes: WP_012725254.1

20. Aldehyde dehydrogenase (butanal, NAD)
   Butanal + H2O + NAD+ → Butyrate (n-C4:0) + 2 H+ + NADH  (cytosol)
   Genes: WP_012725254.1

21. L-fucose isomerase, EC 5.3.1.3
   D Arabinose ⇌ D-Ribulose  (cytosol)

22. L-arabinose isomerase, EC 5.3.1.4
   L-Arabinose ⇌ L-Ribulose  (cytosol)
   Genes: WP_015883752.1

23. L-ribulokinase (L-ribulose), EC 2.7.1.16
   ATP + L-Ribulose → ADP + H+ + L-Ribulose 5-phosphate  (cytosol)
   Genes: WP_015883754.1

24. L-ribulose-phosphate 4-epimerase, EC 5.1.3.4
   L-Ribulose 5-phosphate ⇌ D-Xylulose 5-phosphate  (cytosol)
   Genes: WP_015883753.1

25. Arginine deiminase, EC 3.5.3.6
   L-Arginine + H2O → L-Citrulline + Ammonium  (cytosol)
   Genes: WP_012725928.1

26. 6-phospho-beta-glucosidase
   H2O + 6pgg c → D-Glucose 6-phosphate + D-Glucose  (cytosol)
   Genes: WP_015883073.1

27. Phosphoglucomutase, EC 5.4.2.5
   D-Glucose 1-phosphate ⇌ D-Glucose 6-phosphate  (cytosol)
   Genes: WP_012725417.1

28. Alpha,alpha-trehalose-phosphate synthase (UDP-forming), EC 2.4.1.15
   D-Glucose 6-phosphate + UDPglucose → H+ + Alpha,alpha'-Trehalose 6-phosphate + UDP  (cytosol)
   Genes: WP_012725837.1

29. Trehalose-6-phosphate hydrolase, EC 3.2.1.93
   H2O + Alpha,alpha'-Trehalose 6-phosphate → D-Glucose 6-phosphate + D-Glucose  (cytosol)
   Genes: WP_015881836.1

30. Xylose isomerase, EC 5.3.1.5
   D-Glucose ⇌ D-Fructose  (cytosol)
   Genes: WP_015883787.1

31. Hexokinase (D-fructose:ATP), EC 2.7.1.4
   ATP + D-Fructose → ADP + D-Fructose 6-phosphate + H+  (cytosol)
   Genes: WP_015881599.1

32. Trehalose-phosphatase, EC 3.1.3.12
   H2O + Alpha,alpha'-Trehalose 6-phosphate → Phosphate + Trehalose  (cytosol)
   Genes: WP_012725836.1 or (WP_012725836.1 and WP_015882610.1)

33. Maltose trehalose isomerase, EC 5.4.99.16
   Trehalose ⇌ Maltose  (cytosol)
   Genes: WP_015881834.1 or WP_015881835.1

34. Amylomaltase (maltotriose), EC 2.4.1.25
   Maltose + Maltotriose → D-Glucose + Maltotetraose  (cytosol)
   Genes: WP_015883118.1

35. Amylomaltase (maltotetraose), EC 2.4.1.25
   Maltose + Maltotetraose → D-Glucose + Maltopentaose  (cytosol)
   Genes: WP_015883118.1

36. Amylomaltase (maltopentaose), EC 2.4.1.25
   Maltose + Maltopentaose → D-Glucose + Maltohexaose  (cytosol)
   Genes: WP_015883118.1

37. Amylomaltase (maltohexaose), EC 2.4.1.25
   Maltose + Maltohexaose → D-Glucose + Maltoheptaose  (cytosol)
   Genes: WP_015883118.1

38. Maltodextrin phosphorylase (maltopentaose), EC 2.4.1.1
   Maltopentaose + Phosphate ⇌ D-Glucose 1-phosphate + Maltotetraose  (cytosol)

39. UDPglucose--hexose-1-phosphate uridylyltransferase, EC 2.7.7.12
   Alpha-D-Galactose 1-phosphate + UDPglucose ⇌ D-Glucose 1-phosphate + UDPgalactose  (cytosol)
   Genes: WP_015883444.1

40. UDPglucose 4-epimerase, EC 5.1.3.2
   UDPglucose ⇌ UDPgalactose  (cytosol)
   Genes: WP_015881681.1 or WP_015883573.1 or WP_015883974.1

41. Maltodextrin glucosidase (maltotetraose)
   H2O + Maltotetraose → D-Glucose + Maltotriose  (cytosol)

42. Maltodextrin glucosidase (maltotriose), EC 3.2.1.20
   H2O + Maltotriose → D-Glucose + Maltose  (cytosol)

43. Cytidine hydrolase, EC 3.2.2.8
   Cytidine + H2O → Cytosine + D-Ribose  (cytosol)
   Genes: WP_012725320.1

44. Diacetylchitobiose-6-phosphate hydrolase
   Diacetylchitobiose-6-phosphate + H2O → N-Acetyl-D-glucosamine + N-Acetyl-D-glucosamine 6-phosphate  (cytosol)
   Genes: WP_015883073.1

45. Beta-fructofuranosidase, EC 3.2.1.26
   H2O + Sucrose 6-phosphate → D-Fructose + D-Glucose 6-phosphate  (cytosol)
   Genes: WP_012725867.1

46. Fructose-1-phosphate kinase, EC 2.7.1.56
   ATP + D-Fructose 1-phosphate → ADP + D-Fructose 1,6-bisphosphate + H+  (cytosol)
   Genes: WP_015884016.1

47. Galactarate dehydratase, EC 4.2.1.42
   D-Galactarate → 5-Dehydro-4-deoxy-D-glucarate + H2O  (cytosol)
   Genes: WP_012725633.1

48. 5-dehydro-4-deoxyglucarate aldolase, EC 4.1.2.20
   5-Dehydro-4-deoxy-D-glucarate → 2-Hydroxy-3-oxopropanoate + Pyruvate  (cytosol)

49. Hydroxypyruvate isomerase, EC 5.3.1.22
   Hydroxypyruvate ⇌ 2-Hydroxy-3-oxopropanoate  (cytosol)
   Genes: WP_015884037.1

50. Tartronate semialdehyde reductase, EC 1.1.1.60
   2-Hydroxy-3-oxopropanoate + H+ + NADH ⇌ (R)-Glycerate + NAD+  (cytosol)
   Genes: WP_015884039.1

51. Aldose-1-epimerase, EC 5.1.3.3
   Beta D-Galactose → D-Galactose  (periplasm)
   Genes: WP_015883975.1

52. A-galactosidase (melibiose), EC 3.2.1.22
   H2O + Melibiose → D-Galactose + D-Glucose  (cytosol)
   Genes: WP_015883301.1

53. Galactokinase, EC 2.7.1.6
   ATP + D-Galactose ⇌ ADP + Alpha-D-Galactose 1-phosphate + H+  (cytosol)
   Genes: WP_015883445.1

54. Glucarate dehydratase, EC 4.2.1.40
   D-Glucarate → 5-Dehydro-4-deoxy-D-glucarate + H2O  (cytosol)
   Genes: WP_012725686.1 or WP_015883184.1 or WP_015884032.1

55. Glucuronate isomerase (D-glucuronate), EC 5.3.1.12
   D-Glucuronate ⇌ D-Fructuronate  (cytosol)
   Genes: WP_043347407.1

56. Mannonate oxidoreductase, EC 1.1.1.57
   D-Mannonate + NAD+ ⇌ D-Fructuronate + H+ + NADH  (cytosol)
   Genes: WP_085970044.1

57. Glucuronate isomerase (D-galacturonate), EC 5.3.1.12
   D-Galacturonate ⇌ D-Tagaturonate  (cytosol)
   Genes: WP_043347407.1

58. Acetyl-CoA:hexanoate-CoA transferase, EC 2.8.3.8
   Acetyl-CoA + Hexanoate (n-C6:0) → Acetate + Hexanoyl-CoA (n-C6:0CoA)  (cytosol)

59. Ketoinositol reductase
   Myo-Inositol + NADP+ ⇌ H+ + NADPH + 2-Inosose  (cytosol)
   Genes: WP_015882155.1 or WP_015883828.1

60. B-galactosidase, EC 3.2.1.23
   H2O + Lactose → D-Galactose + D-Glucose  (cytosol)
   Genes: WP_015881817.1 or WP_015883363.1 or WP_015883778.1 or WP_015883802.1 or WP_015883858.1

61. B-galactosidase, EC 3.2.1.23
   H2O + Lactose → D-Galactose + D-Glucose  (periplasm)
   Genes: WP_015881817.1 or WP_015884056.1

62. Methylmalonyl-CoA mutase
   Succinyl-CoA → (S)-Methylmalonyl-CoA  (cytosol)

63. D-mannonate hydrolyase, EC 4.2.1.8
   D-Mannonate → 2-Dehydro-3-deoxy-D-gluconate + H2O  (cytosol)
   Genes: WP_015884198.1

64. 2-dehydro-3-deoxygluconokinase, EC 2.7.1.45
   2-Dehydro-3-deoxy-D-gluconate + ATP → 2-Dehydro-3-deoxy-D-gluconate 6-phosphate + ADP + H+  (cytosol)

65. Phosphoglycolate phosphatase, EC 3.1.3.18
   2-Phosphoglycolate + H2O → Glycolate + Phosphate  (cytosol)
   Genes: WP_083770017.1

66. Phosphomannomutase, EC 5.4.2.8
   D-Mannose 1-phosphate ⇌ D-Mannose 6-phosphate  (cytosol)
   Genes: WP_015883419.1 or WP_015883588.1

67. Mannose 6-phosphate phosphatase
   H2O + D-Mannose 6-phosphate → D-Mannose + Phosphate  (cytosol)
   Genes: WP_015882849.1

68. Hexokinase (D-mannose:ATP), EC 2.7.1.7
   ATP + D-Mannose → ADP + H+ + D-Mannose 6-phosphate  (cytosol)

69. Pyruvate synthase
   2-Oxobutanoate + CoA + Ferredoxin (oxidized form 4:2) ⇌ CO2 + H+ + Propanoyl-CoA + Ferredoxin (reduced form 4:2)  (cytosol)

70. 3-methyl-2-oxobutanoate dehydrogenase (ferredoxin)
   3-Methyl-2-oxobutanoate + CoA + Ferredoxin (oxidized form 4:2) ⇌ CO2 + H+ + Isobutyryl-CoA + Ferredoxin (reduced form 4:2)  (cytosol)

71. 2-methylcitrate synthase, EC 2.3.3.5
   H2O + Oxaloacetate + Propanoyl-CoA → 2-Methylcitrate + CoA + H+  (cytosol)

72. 2-methylcitrate dehydratase, EC 4.2.1.79
   2-Methylcitrate → Cis-2-Methylaconitate + H2O  (cytosol)
   Genes: WP_012725610.1

73. 2-methylisocitrate dehydratase, EC 4.2.1.99
   Cis-2-Methylaconitate + H2O ⇌ Methylisocitrate  (cytosol)

74. Phosphopentomutase 2 (deoxyribose), EC 5.4.2.7
   2-Deoxy-D-ribose 1-phosphate ⇌ 2-Deoxy-D-ribose 5-phosphate  (cytosol)

75. Deoxyribose-phosphate aldolase, EC 4.1.2.4
   2-Deoxy-D-ribose 5-phosphate → Acetaldehyde + Glyceraldehyde 3-phosphate  (cytosol)
   Genes: WP_043347872.1

76. Aldehyde dehydrogenase (acetaldehyde, NAD), EC 1.2.1.5
   Acetaldehyde + H2O + NAD+ → Acetate + 2 H+ + NADH  (cytosol)
   Genes: WP_012725254.1

77. L-rhamnose isomerase, EC 5.3.1.14
   L-Rhamnose ⇌ L-Rhamnulose  (cytosol)
   Genes: WP_015884103.1

78. Rhamnulokinase, EC 2.7.1.5
   ATP + L-Rhamnulose → ADP + H+ + L-Rhamnulose 1-phosphate  (cytosol)
   Genes: WP_015884105.1

79. Sucrose hydrolyzing enzyme, EC 3.2.1.48
   H2O + Sucrose → D-Fructose + D-Glucose  (cytosol)
   Genes: WP_012725867.1

80. Uridine hydrolase, EC 3.2.2.3
   H2O + Uridine → D-Ribose + Uracil  (cytosol)
   Genes: WP_012725320.1

81. Xylose isomerase, EC 5.3.1.5
   D-Xylose ⇌ D-Xylulose  (cytosol)
   Genes: WP_015883787.1

82. Xylulokinase, EC 2.7.1.17
   ATP + D-Xylulose → ADP + H+ + D-Xylulose 5-phosphate  (cytosol)
   Genes: WP_015883786.1